Sulfoquinovose metabolism - Alicyclobacillus sp. SO9
KEGG pathway alic00566
Organism: Alicyclobacillus sp. SO9 (Prokaryotes > Bacteria > Bacilli > Alicyclobacillus)
The steps and any description are KEGG's general ones. This genome's genes are matched to them by orthology.
Only part of this genome's gene assignments is listed here.

Reactions:
* (2R)-3-Sulfolactate <=> 3-Sulfopyruvate. (2R)-3-Sulfolactate + NAD+ <=> 3-Sulfopyruvate + NADH + H+ (R07136, EC 1.1.1.37). Catalysed by malate dehydrogenase: mdh (GI364_19230).
